MapMan bin: Multi-process regulation > phosphatidylinositol and inositol phosphate system > degradation > inositol-phosphate monophosphatase (IMPL)
Species: Fragaria vesca
Database: MapMan bin assignment (PLAZA 5.0)
Identifier: 27.5.2.2
Parent bin: Multi-process regulation > phosphatidylinositol and inositol phosphate system > degradation

Genes assigned to this bin (1):
- FvH4_3g12170
